RNA > regulation of transcription > B3 transcription factor family
Eucalyptus grandis, MapMan bin assignment (MapMan 3, Phytozome 201)

Identifier: 27.3.41
Parent bin: RNA > regulation of transcription

Genes assigned to this bin (27):
- LOC104418792 (B3 domain-containing protein Os01g0234100)
- EUGRSUZ_H02009
- LOC104440762 (B3 domain-containing transcription factor VRN1)
- LOC104416756 (B3 domain-containing transcription factor VRN1)
- LOC104420532 (putative B3 domain-containing protein Os03g0621600)
- EUGRSUZ_I00406
- EUGRSUZ_I01213
- LOC104446309 (B3 domain-containing protein Os01g0234100)
- LOC104430433 (B3 domain-containing transcription factor VRN1-like)
- LOC104453095 (B3 domain-containing transcription factor VRN1)
- LOC104440764 (B3 domain-containing transcription factor VRN1)
- LOC104447772 (B3 domain-containing protein REM16)
- LOC104452869 (B3 domain-containing transcription factor VRN1)
- LOC104452868 (B3 domain-containing transcription factor VRN1)
- LOC104426198 (B3 domain-containing protein Os01g0905400)
- LOC104454713 (B3 domain-containing protein Os06g0194400)
- LOC104420531 (B3 domain-containing protein Os01g0723500)
- LOC104449338 (B3 domain-containing protein At5g42700)
- LOC104457276 (B3 domain-containing protein Os01g0234100)
- LOC104453094 (B3 domain-containing transcription factor VRN1)
- LOC104453091 (B3 domain-containing transcription factor VRN1)
- EUGRSUZ_D00267
- LOC104453241 (B3 domain-containing transcription factor VRN1)
- EUGRSUZ_H02901
- EUGRSUZ_H01962
- LOC104449365 (B3 domain-containing protein Os11g0197600)
- LOC104455371 (B3 domain-containing protein Os01g0234100)
